A KEGG organism pathway
Organism: Vibrio alfacsensis (Prokaryotes > Bacteria > other Gammaproteobacteria > Vibrio)
Projected from a reference pathway through KEGG orthologs, so not all of it need apply to this organism.

Reaction sequence 1 (genes listed for only part of it)
(1) D-Glyceraldehyde 3-phosphate + Pyruvate <=> 1-Deoxy-D-xylulose 5-phosphate. Pyruvate + D-Glyceraldehyde 3-phosphate <=> 1-Deoxy-D-xylulose 5-phosphate + CO2 (R05636, EC 2.2.1.7). Catalysed by 1-deoxy-D-xylulose-5-phosphate synthase: D1115_11825.
(2) 1-Deoxy-D-xylulose 5-phosphate => 2-C-Methyl-D-erythritol 4-phosphate. 2-C-Methyl-D-erythritol 4-phosphate + NADP+ <=> 1-Deoxy-D-xylulose 5-phosphate + NADPH + H+ (R05688, EC 1.1.1.267). Catalysed by 1-deoxy-D-xylulose-5-phosphate reductoisomerase: D1115_04055.
(3) 2-C-Methyl-D-erythritol 4-phosphate => 4-(Cytidine 5'-diphospho)-2-C-methyl-D-erythritol. 2-C-Methyl-D-erythritol 4-phosphate + CTP <=> 4-(Cytidine 5'-diphospho)-2-C-methyl-D-erythritol + Diphosphate (R05633, EC 2.7.7.60). Catalysed by 2-C-methyl-D-erythritol 4-phosphate cytidylyltransferase: D1115_02770.
(4) 4-(Cytidine 5'-diphospho)-2-C-methyl-D-erythritol => 2-Phospho-4-(cytidine 5'-diphospho)-2-C-methyl-D-erythritol. 4-(Cytidine 5'-diphospho)-2-C-methyl-D-erythritol + ATP <=> 2-Phospho-4-(cytidine 5'-diphospho)-2-C-methyl-D-erythritol + ADP (R05634, EC 2.7.1.148). Catalysed by 4-diphosphocytidyl-2-C-methyl-D-erythritol kinase: D1115_11475.
(5) 2-Phospho-4-(cytidine 5'-diphospho)-2-C-methyl-D-erythritol => 2-C-Methyl-D-erythritol 2,4-cyclodiphosphate. 2-Phospho-4-(cytidine 5'-diphospho)-2-C-methyl-D-erythritol <=> 2-C-Methyl-D-erythritol 2,4-cyclodiphosphate + CMP (R05637, EC 4.6.1.12). Catalysed by 2-C-methyl-D-erythritol 2,4-cyclodiphosphate synthase: D1115_02775.
(6) 2-C-Methyl-D-erythritol 2,4-cyclodiphosphate => 1-Hydroxy-2-methyl-2-butenyl 4-diphosphate. 2-C-Methyl-D-erythritol 2,4-cyclodiphosphate + 2 Reduced ferredoxin <=> 1-Hydroxy-2-methyl-2-butenyl 4-diphosphate + H2O + 2 Oxidized ferredoxin (R08689, EC 1.17.7.1). Catalysed by (E)-4-hydroxy-3-methylbut-2-enyl-diphosphate synthase: D1115_12290. Alternatively: 1-Hydroxy-2-methyl-2-butenyl 4-diphosphate + H2O + Oxidized flavodoxin <=> 2-C-Methyl-D-erythritol 2,4-cyclodiphosphate + Reduced flavodoxin (R10859, EC 1.17.7.3). Catalysed by (E)-4-hydroxy-3-methylbut-2-enyl-diphosphate synthase: D1115_12290.
(7) 1-Hydroxy-2-methyl-2-butenyl 4-diphosphate => Isopentenyl diphosphate. 1-Hydroxy-2-methyl-2-butenyl 4-diphosphate + 2 Reduced ferredoxin + 2 H+ <=> Isopentenyl diphosphate + 2 Oxidized ferredoxin + H2O (R05884, EC 1.17.7.4). Catalysed by 4-hydroxy-3-methylbut-2-en-1-yl diphosphate reductase: D1115_12680.
(8) Isopentenyl diphosphate <=> Dimethylallyl diphosphate. Reaction R01123. No gene is listed for this step.

Reaction sequence 2 (genes listed for only part of it)
(1) Dimethylallyl diphosphate + Isopentenyl diphosphate => Geranyl diphosphate. Dimethylallyl diphosphate + Isopentenyl diphosphate <=> Diphosphate + Geranyl diphosphate (R01658, EC 2.5.1.1). Catalysed by farnesyl diphosphate synthase: D1115_11820.
(2) Geranyl diphosphate + Isopentenyl diphosphate => trans,trans-Farnesyl diphosphate. Geranyl diphosphate + Isopentenyl diphosphate <=> Diphosphate + trans,trans-Farnesyl diphosphate (R02003, EC 2.5.1.10). Catalysed by farnesyl diphosphate synthase: D1115_11820.
(3) trans,trans-Farnesyl diphosphate + Isopentenyl diphosphate => Geranylgeranyl diphosphate. Reaction R02061. No gene is listed for this step.

Further reactions
  Acetyl-CoA <=> Acetoacetyl-CoA. 2 Acetyl-CoA <=> CoA + Acetoacetyl-CoA (R00238, EC 2.3.1.16, 2.3.1.9). Catalysed by acetyl-CoA C-acetyltransferase: D1115_20275, D1115_23190.
  (S)-3-Hydroxy-3-methylglutaryl-CoA => (R)-Mevalonate. (R)-Mevalonate + CoA + 2 NADP+ <=> (S)-3-Hydroxy-3-methylglutaryl-CoA + 2 NADPH + 2 H+ (R02082, EC 1.1.1.34). Catalysed by hydroxymethylglutaryl-CoA reductase (NADPH): D1115_19080.
  trans-Anhydromevalonate 5-phosphate => Isopentenyl phosphate. trans-Anhydromevalonate 5-phosphate <=> Isopentenyl phosphate + CO2 (R12895, EC 4.1.1.126). Catalysed by flavin prenyltransferase: D1115_13620.
  1-Hydroxy-2-methyl-2-butenyl 4-diphosphate => Dimethylallyl diphosphate. Dimethylallyl diphosphate + 2 Oxidized ferredoxin + H2O <=> 1-Hydroxy-2-methyl-2-butenyl 4-diphosphate + 2 Reduced ferredoxin + 2 H+ (R08210, EC 1.17.7.4). Catalysed by 4-hydroxy-3-methylbut-2-en-1-yl diphosphate reductase: D1115_12680.
  trans,trans-Farnesyl diphosphate => di-trans,poly-cis-Undecaprenyl diphosphate. trans,trans-Farnesyl diphosphate + 8 Isopentenyl diphosphate <=> di-trans,poly-cis-Undecaprenyl diphosphate + 8 Diphosphate (R06447, EC 2.5.1.31). Catalysed by undecaprenyl diphosphate synthase: D1115_04045.
  trans,trans-Farnesyl diphosphate => all-trans-Octaprenyl diphosphate. trans,trans-Farnesyl diphosphate + 5 Isopentenyl diphosphate <=> all-trans-Octaprenyl diphosphate + 5 Diphosphate (R09248, EC 2.5.1.90). Catalysed by octaprenyl-diphosphate synthase: D1115_13565.

Compounds on the reference map, across all species
Pyruvate; Acetyl-CoA; D-Glyceraldehyde 3-phosphate; Isopentenyl diphosphate; Dimethylallyl diphosphate; Acetoacetyl-CoA; Geranyl diphosphate; Geranylgeranyl diphosphate; (S)-3-Hydroxy-3-methylglutaryl-CoA; (R)-Mevalonate; trans,trans-Farnesyl diphosphate; (R)-5-Phosphomevalonate; (2E,6E)-Farnesol; (R)-5-Diphosphomevalonate; all-trans-Hexaprenyl diphosphate; cis-1,4-Polyisoprene; 2-trans,6-trans-Farnesal; all-trans-Nonaprenyl diphosphate; all-trans-Octaprenyl diphosphate; all-trans-Heptaprenyl diphosphate; Protein C-terminal S-farnesyl-L-cysteine; di-trans,poly-cis-Undecaprenyl diphosphate; Protein C-terminal S-farnesyl-L-cysteine methyl ester; Phytyl diphosphate; ditrans,polycis-Polyprenyl diphosphate; Polyprenol; 2-C-Methyl-D-erythritol 4-phosphate; 4-(Cytidine 5'-diphospho)-2-C-methyl-D-erythritol; 2-Phospho-4-(cytidine 5'-diphospho)-2-C-methyl-D-erythritol; 1-Deoxy-D-xylulose 5-phosphate; 2-C-Methyl-D-erythritol 2,4-cyclodiphosphate; 1-Hydroxy-2-methyl-2-butenyl 4-diphosphate; Isoprene; 2-cis,6-trans-Farnesyl diphosphate; all-trans-Decaprenyl diphosphate; trans,octacis-Decaprenyl diphosphate; Farnesylcysteine; 2-cis,6-cis-Farnesyl diphosphate; tritrans,heptacis-Undecaprenyl diphosphate; trans,polycis-Polyprenyl diphosphate; S-Farnesyl protein; trans,trans-Farnesyl phosphate; Isopentenyl phosphate; (R)-Mevalonate 3-phosphate; (R)-Mevalonate 3,5-bisphosphate; trans-Anhydromevalonate 5-phosphate

Name of this pathway: Terpenoid backbone biosynthesis - Vibrio alfacsensis
KEGG pathway vaf00900
Class: Metabolism > Metabolism of terpenoids and polyketides

Terpenoids, also known as isoprenoids, are a large class of natural products consisting of isoprene (C5) units. There are two biosynthetic pathways, the mevalonate pathway and the non-mevalonate pathway or the MEP/DOXP pathway, for the terpenoid building blocks: isopentenyl diphosphate (IPP) and dimethylallyl diphosphate (DMAPP). The action of prenyltransferases then generates higher-order building blocks: geranyl diphosphate (GPP), farsenyl diphosphate (FPP), and geranylgeranyl diphosphate (GGPP), which are the precursors of monoterpenoids (C10), sesquiterpenoids (C15), and diterpenoids (C20), respectively. Condensation of these building blocks gives rise to the precursors of sterols (C30) and carotenoids (C40). The MEP/DOXP pathway is absent in higher animals and fungi, but in green plants the MEP/DOXP and mevalonate pathways co-exist in separate cellular compartments. The MEP/DOXP pathway, operating in the plastids, is responsible for the formation of essential oil monoterpenes and linalyl acetate, some sesquiterpenes, diterpenes, and carotenoids and phytol. The mevalonate pathway, operating in the cytosol, gives rise to triterpenes, sterols, and most sesquiterpenes.

Related pathways
  Glycolysis / Gluconeogenesis; Ubiquinone and other terpenoid-quinone biosynthesis; Cysteine and methionine metabolism
